# Thiamine metabolism - Desulfatibacillum aliphaticivorans
KEGG pathway dal00730
Organism: Desulfatibacillum aliphaticivorans (Prokaryotes > Bacteria > Thermodesulfobacteriota > Desulfatibacillum)
Genes are placed on KEGG's reference pathway by orthology. The organism may not use every step.
Class: Metabolism > Metabolism of cofactors and vitamins

## Thiamine biosynthesis, archaea, AIR (+ NAD+) => TMP/TPP (module M00896, complete in this genome)
(1) Glycine + NAD+ => ADP-5-ethyl-4-methylthiazole-2-carboxylate. NAD+ + Glycine + Hydrogen sulfide <=> Nicotinamide + ADP-5-ethyl-4-methylthiazole-2-carboxylate + 3 H2O (R12026, EC 2.4.2.59). Catalysed by sulfide-dependent adenosine diphosphate thiazole synthase: Dalk_2394.
(2) ADP-5-ethyl-4-methylthiazole-2-carboxylate => 2-(2-Carboxy-4-methylthiazol-5-yl)ethyl phosphate. Reaction R10711. No gene is listed for this step.
(3) New starting compound: Aminoimidazole ribotide => 4-Amino-2-methyl-5-(phosphooxymethyl)pyrimidine. Aminoimidazole ribotide + S-Adenosyl-L-methionine <=> 4-Amino-2-methyl-5-(phosphooxymethyl)pyrimidine + 5'-Deoxyadenosine + L-Methionine + Formate + CO (R03472, EC 4.1.99.17). Catalysed by phosphomethylpyrimidine synthase: Dalk_1103.
(4) 4-Amino-2-methyl-5-(phosphooxymethyl)pyrimidine => 4-Amino-5-hydroxymethyl-2-methylpyrimidine diphosphate. ATP + 4-Amino-2-methyl-5-(phosphooxymethyl)pyrimidine <=> ADP + 4-Amino-5-hydroxymethyl-2-methylpyrimidine diphosphate (R04509, EC 2.7.4.7). Catalysed by hydroxymethylpyrimidine/phosphomethylpyrimidine kinase: Dalk_0775.
(5) 4-Amino-5-hydroxymethyl-2-methylpyrimidine diphosphate + 2-(2-Carboxy-4-methylthiazol-5-yl)ethyl phosphate => Thiamin monophosphate. 4-Amino-5-hydroxymethyl-2-methylpyrimidine diphosphate + 2-(2-Carboxy-4-methylthiazol-5-yl)ethyl phosphate <=> Thiamin monophosphate + Diphosphate + CO2 (R10712, EC 2.5.1.3). Catalysed by thiamine-phosphate pyrophosphorylase: Dalk_0954, Dalk_2393.
(6) Thiamin monophosphate => Thiamin diphosphate. ATP + Thiamin monophosphate <=> ADP + Thiamin diphosphate (R00617, EC 2.7.4.16). Catalysed by thiamine-monophosphate kinase: Dalk_0686.

## Thiamine salvage pathway, HMP/HET => TMP (module M00899, complete in this genome)
(1) 5-(2-Hydroxyethyl)-4-methylthiazole => 4-Methyl-5-(2-phosphooxyethyl)thiazole. ATP + 5-(2-Hydroxyethyl)-4-methylthiazole <=> ADP + 4-Methyl-5-(2-phosphooxyethyl)thiazole (R04448, EC 2.7.1.50). Catalysed by hydroxyethylthiazole kinase: Dalk_0685.
(2) New starting compound: 4-Amino-5-hydroxymethyl-2-methylpyrimidine => 4-Amino-2-methyl-5-(phosphooxymethyl)pyrimidine. ATP + 4-Amino-5-hydroxymethyl-2-methylpyrimidine <=> ADP + 4-Amino-2-methyl-5-(phosphooxymethyl)pyrimidine (R03471, EC 2.7.1.49). Catalysed by hydroxymethylpyrimidine/phosphomethylpyrimidine kinase: Dalk_0775.
(3) 4-Amino-2-methyl-5-(phosphooxymethyl)pyrimidine => 4-Amino-5-hydroxymethyl-2-methylpyrimidine diphosphate. Reaction R04509 (Dalk_0775), as in step 4 of module M00896.
(4) 4-Amino-5-hydroxymethyl-2-methylpyrimidine diphosphate + 4-Methyl-5-(2-phosphooxyethyl)thiazole => Thiamin monophosphate. 4-Amino-5-hydroxymethyl-2-methylpyrimidine diphosphate + 4-Methyl-5-(2-phosphooxyethyl)thiazole <=> Diphosphate + Thiamin monophosphate (R03223, EC 2.5.1.3). Catalysed by thiamine-phosphate pyrophosphorylase: Dalk_0954, Dalk_2393.

## Further reactions
* Thiamin monophosphate => Thiamine. Thiamin monophosphate + H2O <=> Thiamine + Orthophosphate (R02135, EC 3.1.3.100). Catalysed by ribosome biogenesis GTPase / thiamine phosphate phosphatase: Dalk_0200.
* Thiamin diphosphate => Thiamin monophosphate. Thiamin diphosphate + H2O <=> Thiamin monophosphate + Orthophosphate (R00615, EC 3.6.1.-). Catalysed by ribosome biogenesis GTPase / thiamine phosphate phosphatase: Dalk_0200.
* Thiamin diphosphate => Thiamin triphosphate. Thiamin diphosphate + ADP <=> Thiamin triphosphate + AMP (R11319, EC 2.7.4.3). Catalysed by adenylate kinase: Dalk_0202.
* D-Glyceraldehyde 3-phosphate + Pyruvate => 1-Deoxy-D-xylulose 5-phosphate. Pyruvate + D-Glyceraldehyde 3-phosphate <=> 1-Deoxy-D-xylulose 5-phosphate + CO2 (R05636, EC 2.2.1.7). Catalysed by 1-deoxy-D-xylulose-5-phosphate synthase: Dalk_0836.
* [Enzyme]-cysteine + L-Cysteine => [Enzyme]-S-sulfanylcysteine. [Enzyme]-cysteine + L-Cysteine <=> [Enzyme]-S-sulfanylcysteine + L-Alanine (R07460, EC 2.8.1.7). Catalysed by cysteine desulfurase: Dalk_2649, Dalk_5220.

## Modules complete in this genome
* Thiamine biosynthesis, archaea, AIR (+ NAD+) => TMP/TPP (M00896)
* Thiamine salvage pathway, HMP/HET => TMP (M00899)
